Pathway: Citrate cycle (TCA cycle) - Clavibacter sepedonicus
KEGG pathway cms00020
Organism: Clavibacter sepedonicus (Prokaryotes > Bacteria > Actinomycetota > Clavibacter)
Derived from the reference map by orthology, which does not show that the pathway is active here.
Class: Metabolism > Carbohydrate metabolism

[Citrate cycle (TCA cycle, Krebs cycle) (module M00009, complete in this genome)]
1) Acetyl-CoA + Oxaloacetate <=> Citrate. Citrate + CoA <=> Acetyl-CoA + H2O + Oxaloacetate (R00351, EC 2.3.3.1, 2.3.3.5). Catalysed by citrate synthase: gltA (CMS2203); 2-methylcitrate synthase: CMS2312.
2) Citrate <=> Isocitrate. Citrate <=> cis-Aconitate + H2O (R01325, EC 4.2.1.3). Catalysed by aconitate hydratase A / 2-methylisocitrate dehydratase: acnA (CMS1643). Then: Isocitrate <=> cis-Aconitate + H2O (R01900, EC 4.2.1.3). Catalysed by aconitate hydratase A / 2-methylisocitrate dehydratase: acnA. Alternatively: Citrate <=> Isocitrate (R01324, EC 4.2.1.3). Catalysed by aconitate hydratase A / 2-methylisocitrate dehydratase: acnA.
3) Isocitrate => 2-Oxoglutarate. Isocitrate + NADP+ <=> Oxalosuccinate + NADPH + H+ (R01899, EC 1.1.1.42). Catalysed by isocitrate dehydrogenase: CMS0599. Then: Oxalosuccinate <=> 2-Oxoglutarate + CO2 (R00268, EC 1.1.1.42). Catalysed by isocitrate dehydrogenase: CMS0599. Alternatively: Isocitrate + NADP+ <=> 2-Oxoglutarate + CO2 + NADPH + H+ (R00267, EC 1.1.1.42). Catalysed by isocitrate dehydrogenase: CMS0599.
4) 2-Oxoglutarate + Enzyme N6-(lipoyl)lysine => [Dihydrolipoyllysine-residue succinyltransferase] S-succinyldihydrolipoyllysine. 2-Oxoglutarate + Thiamin diphosphate <=> 3-Carboxy-1-hydroxypropyl-ThPP + CO2 (R00621, EC 1.2.4.2). Catalysed by multifunctional 2-oxoglutarate metabolism enzyme: CMS2072. Then: 3-Carboxy-1-hydroxypropyl-ThPP + Enzyme N6-(lipoyl)lysine <=> [Dihydrolipoyllysine-residue succinyltransferase] S-succinyldihydrolipoyllysine + Thiamin diphosphate (R03316, EC 1.2.4.2). Catalysed by multifunctional 2-oxoglutarate metabolism enzyme: CMS2072. Alternatively: 2-Oxoglutarate + Enzyme N6-(lipoyl)lysine <=> [Dihydrolipoyllysine-residue succinyltransferase] S-succinyldihydrolipoyllysine + CO2 (R01700, EC 1.2.4.2). Catalysed by multifunctional 2-oxoglutarate metabolism enzyme: CMS2072.
5) [Dihydrolipoyllysine-residue succinyltransferase] S-succinyldihydrolipoyllysine <=> Succinyl-CoA + Enzyme N6-(dihydrolipoyl)lysine. Succinyl-CoA + Enzyme N6-(dihydrolipoyl)lysine <=> CoA + [Dihydrolipoyllysine-residue succinyltransferase] S-succinyldihydrolipoyllysine (R02570, EC 2.3.1.61). Catalysed by multifunctional 2-oxoglutarate metabolism enzyme: CMS2072.
6) Enzyme N6-(dihydrolipoyl)lysine <=> Enzyme N6-(lipoyl)lysine. Enzyme N6-(dihydrolipoyl)lysine + NAD+ <=> Enzyme N6-(lipoyl)lysine + NADH + H+ (R07618, EC 1.8.1.4). Catalysed by dihydrolipoyl dehydrogenase: pdhD (CMS1625).
7) Succinyl-CoA <=> Succinate. ATP + Succinate + CoA <=> ADP + Orthophosphate + Succinyl-CoA (R00405, EC 6.2.1.5). Catalysed by succinyl-CoA synthetase alpha subunit: sucD (CMS2595); succinyl-CoA synthetase beta subunit: sucC (CMS2596).
8) Succinate <=> Fumarate. Quinone + Succinate <=> Hydroquinone + Fumarate (R02164, EC 1.3.5.1). Catalysed by succinate dehydrogenase flavoprotein subunit: sdhA (CMS2868); succinate dehydrogenase iron-sulfur subunit: sdhB (CMS2869); succinate dehydrogenase cytochrome b subunit: sdhC (CMS2866); succinate dehydrogenase membrane anchor subunit: sdhD (CMS2867).
9) Fumarate <=> (S)-Malate. (S)-Malate <=> Fumarate + H2O (R01082, EC 4.2.1.2). Catalysed by fumarate hydratase, class II: fumC (CMS2420).
10) (S)-Malate => Oxaloacetate. (S)-Malate + Quinone <=> Oxaloacetate + Hydroquinone (R00361, EC 1.1.5.4). Catalysed by malate dehydrogenase (quinone): CMS0162.

[Pyruvate oxidation, pyruvate => acetyl-CoA (module M00307, complete in this genome)]
1) Pyruvate + Thiamin diphosphate => 2-(alpha-Hydroxyethyl)thiamine diphosphate. Pyruvate + Thiamin diphosphate <=> 2-(alpha-Hydroxyethyl)thiamine diphosphate + CO2 (R00014, EC 1.2.4.1). Catalysed by pyruvate dehydrogenase E1 component: aceE (CMS1604).
2) 2-(alpha-Hydroxyethyl)thiamine diphosphate + Enzyme N6-(lipoyl)lysine <=> [Dihydrolipoyllysine-residue acetyltransferase] S-acetyldihydrolipoyllysine + Thiamin diphosphate (R03270, EC 1.2.4.1). Catalysed by pyruvate dehydrogenase E1 component: aceE.
3) [Dihydrolipoyllysine-residue acetyltransferase] S-acetyldihydrolipoyllysine <=> Acetyl-CoA + Enzyme N6-(dihydrolipoyl)lysine. Acetyl-CoA + Enzyme N6-(dihydrolipoyl)lysine <=> CoA + [Dihydrolipoyllysine-residue acetyltransferase] S-acetyldihydrolipoyllysine (R02569, EC 2.3.1.12). Catalysed by pyruvate dehydrogenase E2 component (dihydrolipoyllysine-residue acetyltransferase): sucB (CMS1624).
  Alternative to steps 1-3: Pyruvate => Acetyl-CoA. Pyruvate + CoA + NAD+ <=> Acetyl-CoA + CO2 + NADH + H+ (R00209, EC 1.2.1.104). Catalysed by pyruvate dehydrogenase E1 component: aceE; dihydrolipoyl dehydrogenase: pdhD; pyruvate dehydrogenase E2 component (dihydrolipoyllysine-residue acetyltransferase): sucB.
4) Enzyme N6-(dihydrolipoyl)lysine <=> Enzyme N6-(lipoyl)lysine. Reaction R07618 (pdhD), as in step 6 of module M00009.

[Further reactions]
  Oxaloacetate => Phosphoenolpyruvate. GTP + Oxaloacetate <=> GDP + Phosphoenolpyruvate + CO2 (R00431, EC 4.1.1.32). Catalysed by phosphoenolpyruvate carboxykinase (GTP): pckG (CMS1507).
  Oxaloacetate => Phosphoenolpyruvate. ITP + Oxaloacetate <=> IDP + Phosphoenolpyruvate + CO2 (R00726, EC 4.1.1.32). Catalysed by phosphoenolpyruvate carboxykinase (GTP): pckG.
  Pyruvate => Oxaloacetate. ATP + Pyruvate + HCO3- <=> ADP + Orthophosphate + Oxaloacetate (R00344, EC 6.4.1.1). Catalysed by pyruvate carboxylase: pyc (CMS1351).

[Modules complete in this genome]
  Citrate cycle, first carbon oxidation, oxaloacetate => 2-oxoglutarate (M00010)
  Citrate cycle, second carbon oxidation, 2-oxoglutarate => oxaloacetate (M00011)
  Gluconeogenesis, oxaloacetate => fructose-6P (M00003)
  Citrate cycle (TCA cycle, Krebs cycle) (M00009)
  Pyruvate oxidation, pyruvate => acetyl-CoA (M00307)
  Methylcitrate cycle (M00982)
